Adenosylcobalamin biosynthesis in Aurantiacibacter luteus

Class: Cofactor biosynthesis. Proteins placed by automatic annotation (unreviewed entries).

Sub-pathway: adenosylcobalamin from cob(II)yrinate a,c-diamide
Step 2 of 7: corrinoid adenosyltransferase (EC 2.5.1.17). Genes: AAW00_09765 (A0A0G9MUW0)
  2 cob(II)yrinate a,c diamide + reduced [electron-transfer flavoprotein] + 2 ATP = 2 adenosylcob(III)yrinate a,c-diamide + 2 triphosphate + oxidized [electron-transfer flavoprotein] + 3 H(+) [RHEA:11528]
  2 cob(II)alamin + reduced [electron-transfer flavoprotein] + 2 ATP = 2 adenosylcob(III)alamin + 2 triphosphate + oxidized [electron-transfer flavoprotein] + 3 H(+) [RHEA:28671]
